Methane metabolism - Candidatus Cardinium hertigii
KEGG pathway cher00680
Organism: Candidatus Cardinium hertigii (Prokaryotes > Bacteria > Bacteroidota > Cardinium)
The steps and any description are KEGG's general ones. This genome's genes are matched to them by orthology.
Class: Metabolism > Energy metabolism

Reactions
* Glycine => L-Serine. 5,10-Methylenetetrahydrofolate + Glycine + H2O <=> Tetrahydrofolate + L-Serine (R00945, EC 2.1.2.1). Catalysed by glycine hydroxymethyltransferase: glyA_1 (DK880_00275), glyA_2 (DK880_00383).
* L-Serine => 5,10-Methylenetetrahydromethanopterin. L-Serine + 5,6,7,8-Tetrahydromethanopterin <=> 5,10-Methylenetetrahydromethanopterin + Glycine + H2O (R09099, EC 2.1.2.1). Catalysed by glycine hydroxymethyltransferase: glyA_1, glyA_2.
